Coenzyme metabolism > pyridoxalphosphate biosynthesis > pyridoxal 5'-phosphate synthase complex > glutaminase component
Lolium perenne, MapMan bin assignment (PLAZA 5.0)

Identifier: 7.7.1.2
Parent bin: Coenzyme metabolism > pyridoxalphosphate biosynthesis > pyridoxal 5'-phosphate synthase complex

Genes assigned to this bin (2):
- V3.Lp_chr4_0G25452
- V3.Lp_chr3_0G23486
